Pathway: Folate transport and metabolism - Anaerococcus prevotii
KEGG pathway apr04981
Organism: Anaerococcus prevotii (Prokaryotes > Bacteria > other Bacillota > Anaerococcus)
Projected from a reference pathway through KEGG orthologs, so not all of it need apply to this organism.
Class: Organismal Systems > Digestive system

Genes:
- Apre_1253: 5-formyltetrahydrofolate cyclo-ligase [K01934; EC 6.3.3.2]
- Apre_1626: dihydrofolate reductase region [K00287; EC 1.5.1.3]
- Apre_0915: Glycine hydroxymethyltransferase [K00600; EC 2.1.2.1]
